Organism: Yoonia maritima. Proteins placed by automatic annotation (unreviewed entries).

Sub-pathway: L-histidine from 5-phospho-alpha-D-ribose 1-diphosphate
Step 1 of 9: ATP phosphoribosyltransferase (EC 2.4.2.17). Genes: CLV80_11224 (A0A2T0VV11)
  1-(5-phospho-beta-D-ribosyl)-ATP + diphosphate = 5-phospho-alpha-D-ribose 1-diphosphate + ATP [RHEA:18473]
Step 2 of 9: phosphoribosyl-ATP diphosphatase (EC 3.6.1.31). Genes: hisE (CLV80_103395, A0A2T0W229)
  1-(5-phospho-beta-D-ribosyl)-ATP + H2O = 1-(5-phospho-beta-D-ribosyl)-5'-AMP + diphosphate + H(+) [RHEA:22828]
Step 3 of 9: phosphoribosyl-AMP cyclohydrolase (EC 3.5.4.19); phosphoribosyl-ATP diphosphatase (EC 3.6.1.31). Genes: hisI (CLV80_11457, A0A2T0VUD2)
  1-(5-phospho-beta-D-ribosyl)-5'-AMP + H2O = 1-(5-phospho-beta-D-ribosyl)-5-[(5-phospho-beta-D-ribosylamino)methylideneamino]imidazole-4-carboxamide [RHEA:20049]
  1-(5-phospho-beta-D-ribosyl)-ATP + H2O = 1-(5-phospho-beta-D-ribosyl)-5'-AMP + diphosphate + H(+) [RHEA:22828]
Step 4 of 9: 1-(5-phosphoribosyl)-5-[(5-phosphoribosylamino)methylideneamino]imidazole-4-carboxamide isomerase (EC 5.3.1.16). Genes: hisA (CLV80_103392, A0A2T0W222)
  1-(5-phospho-beta-D-ribosyl)-5-[(5-phospho-beta-D-ribosylamino)methylideneamino]imidazole-4-carboxamide = 5-[(5-phospho-1-deoxy-D-ribulos-1-ylimino)methylamino]-1-(5-phospho-beta-D-ribosyl)imidazole-4-carboxamide [RHEA:15469]
Step 5 of 9: imidazole glycerol-phosphate synthase (EC 4.3.2.10). Genes: hisF (CLV80_103394, A0A2T0W259)
  5-[(5-phospho-1-deoxy-D-ribulos-1-ylimino)methylamino]-1-(5-phospho-beta-D-ribosyl)imidazole-4-carboxamide + L-glutamine = D-erythro-1-(imidazol-4-yl)glycerol 3-phosphate + 5-amino-1-(5-phospho-beta-D-ribosyl)imidazole-4-carboxamide + L-glutamate + H(+) [RHEA:24793]
Step 5 of 9: imidazole glycerol-phosphate synthase (EC 4.3.2.10); glutaminase (EC 3.5.1.2). Genes: hisH (CLV80_103389, A0A2T0W277)
  5-[(5-phospho-1-deoxy-D-ribulos-1-ylimino)methylamino]-1-(5-phospho-beta-D-ribosyl)imidazole-4-carboxamide + L-glutamine = D-erythro-1-(imidazol-4-yl)glycerol 3-phosphate + 5-amino-1-(5-phospho-beta-D-ribosyl)imidazole-4-carboxamide + L-glutamate + H(+) [RHEA:24793]
  L-glutamine + H2O = L-glutamate + NH4(+) [RHEA:15889]
Step 6 of 9: imidazoleglycerol-phosphate dehydratase (EC 4.2.1.19). Genes: hisB (CLV80_103388, A0A2T0W2M4)
  D-erythro-1-(imidazol-4-yl)glycerol 3-phosphate = 3-(imidazol-4-yl)-2-oxopropyl phosphate + H2O [RHEA:11040]
Step 7 of 9: histidinol-phosphate transaminase (EC 2.6.1.9). Genes: hisC (CLV80_102169, A0A2T0W2S3)
  L-histidinol phosphate + 2-oxoglutarate = 3-(imidazol-4-yl)-2-oxopropyl phosphate + L-glutamate [RHEA:23744]
Step 9 of 9: histidinol dehydrogenase (EC 1.1.1.23). Genes: hisD (CLV80_104228, A0A2T0W0F8)
  L-histidinol + 2 NAD(+) + H2O = L-histidine + 2 NADH + 3 H(+) [RHEA:20641]

Pathway: L-histidine biosynthesis (amino-acid biosynthesis) in Yoonia maritima.
